Transport, Outer Membrane in Trichococcus collinsii
Subsystem of EMBL GEMs Trichococcus collinsii, a genome-scale metabolic model of Trichococcus collinsii. It holds 7 reactions and 2 genes.
The model file names no subsystems; reactions are grouped by the subsystem or pathway that their identifiers have in BiGG, VMH, KEGG or MetaCyc, so a group may be only a fragment of its pathway.

1. Ketogluconate transport via diffusion  extracellular to periplasm
   2-Dehydro-D-gluconate [extracellular space] ⇌ 2-Dehydro-D-gluconate [periplasm]

2. Arsenate transporter (extracellular to periplasm)
   Arsenate [extracellular space] ⇌ Arsenate [periplasm]
   Genes: WP_086987434.1

3. Guanine transport via diffusion (extracellular to periplasm)
   Guanine [extracellular space] ⇌ Guanine [periplasm]
   Genes: WP_086987434.1

4. 4-hydroxyphenylacetate transport via diffusion (extracellular to periplasm)
   4-Hydroxyphenylacetate [extracellular space] ⇌ 4-Hydroxyphenylacetate [periplasm]
   Genes: WP_086987091.1

5. Oxalate:Formate antiporter (extracellular to periplasm)
   Oxalate [extracellular space] ⇌ Oxalate [periplasm]
   Genes: WP_086987434.1

6. Protoheme transport irreversible out via diffusion (periplasm to extracellular)
   Protoheme [periplasm] → Protoheme [extracellular space]

7. Toluene  outer membrane porin transport
   Toluene [extracellular space] ⇌ Toluene [periplasm]
   Genes: WP_086987434.1

Genes: WP_086987434.1, WP_086987091.1